XMP biosynthesis via de novo pathway in Steccherinum ochraceum

Class: Purine metabolism. Proteins placed by automatic annotation (unreviewed entries).

Sub-pathway: XMP from IMP
Step 1 of 1: IMP dehydrogenase (EC 1.1.1.205). Genes: IMD1 (EIP91_001659, A0A4R0RG42)
  IMP + NAD(+) + H2O = XMP + NADH + H(+) [RHEA:11708]
